# Tyrosine metabolism - Pseudomonas sp. StFLB209
KEGG pathway pses00350
Organism: Pseudomonas sp. StFLB209 (Prokaryotes > Bacteria > other Gammaproteobacteria > Pseudomonas)
Genes are placed on KEGG's reference pathway by orthology. The organism may not use every step.
Class: Metabolism > Amino acid metabolism

## Homoprotocatechuate degradation, homoprotocatechuate => 2-oxohept-3-enedioate (module M00533, complete in this genome)
1) 3,4-Dihydroxyphenylacetate <=> 2-Hydroxy-5-carboxymethylmuconate semialdehyde. 3,4-Dihydroxyphenylacetate + Oxygen <=> 2-Hydroxy-5-carboxymethylmuconate semialdehyde (R03303, EC 1.13.11.15). Catalysed by 3,4-dihydroxyphenylacetate 2,3-dioxygenase: hpaD (PSCI_3409).
2) 2-Hydroxy-5-carboxymethylmuconate semialdehyde <=> 5-Carboxymethyl-2-hydroxymuconate. 2-Hydroxy-5-carboxymethylmuconate semialdehyde + NAD+ + H2O <=> 5-Carboxymethyl-2-hydroxymuconate + NADH + H+ (R04418, EC 1.2.1.60). Catalysed by 5-carboxymethyl-2-hydroxymuconic-semialdehyde dehydrogenase: PSCI_3410.
3) 5-Carboxymethyl-2-hydroxymuconate <=> 5-Carboxy-2-oxohept-3-enedioate (R04379, EC 5.3.3.10). Catalysed by 5-carboxymethyl-2-hydroxymuconate isomerase: PSCI_0281, PSCI_3408.
4) 5-Carboxy-2-oxohept-3-enedioate => 2-Hydroxyhepta-2,4-dienedioate. 5-Carboxy-2-oxohept-3-enedioate <=> 2-Hydroxyhepta-2,4-dienedioate + CO2 (R04380, EC 4.1.1.68). Catalysed by 5-oxopent-3-ene-1,2,5-tricarboxylate decarboxylase / 2-hydroxyhepta-2,4-diene-1,7-dioate isomerase: PSCI_3411, PSCI_3412.
5) 2-Hydroxyhepta-2,4-dienedioate <=> 2-Oxohept-3-enedioate. 2-Oxohept-3-enedioate <=> 2-Hydroxyhepta-2,4-dienedioate (R04134, EC 5.3.3.-). Catalysed by 5-oxopent-3-ene-1,2,5-tricarboxylate decarboxylase / 2-hydroxyhepta-2,4-diene-1,7-dioate isomerase: PSCI_3411, PSCI_3412.

## Tyrosine degradation, tyrosine => homogentisate (module M00044, partly present)
1) L-Tyrosine <=> 3-(4-Hydroxyphenyl)pyruvate. L-Tyrosine + 2-Oxoglutarate <=> 3-(4-Hydroxyphenyl)pyruvate + L-Glutamate (R00734, EC 2.6.1.1, 2.6.1.57, 2.6.1.9). Catalysed by aspartate aminotransferase: PSCI_0119, PSCI_4456, aata3 (PSCI_4985); histidinol-phosphate aminotransferase: PSCI_2827; aromatic-amino-acid transaminase: PSCI_1339, PSCI_3803.
2) 3-(4-Hydroxyphenyl)pyruvate => Homogentisate. 3-(4-Hydroxyphenyl)pyruvate + Oxygen <=> Homogentisate + CO2 (R02521, EC 1.13.11.27). Catalysed by 4-hydroxyphenylpyruvate dioxygenase: PSCI_3581.
3) Homogentisate => 4-Maleylacetoacetate. Homogentisate + Oxygen <=> 4-Maleylacetoacetate (R02519, EC 1.13.11.5). Catalysed by homogentisate 1,2-dioxygenase: PSCI_3582.
4) 4-Maleylacetoacetate => 4-Fumarylacetoacetate. Reaction R03181. No gene is listed for this step.
5) 4-Fumarylacetoacetate => Acetoacetate + Fumarate. Acetoacetate + Fumarate <=> 4-Fumarylacetoacetate + H2O (R01364, EC 3.7.1.2). Catalysed by fumarylacetoacetase: PSCI_3583.

## Further reactions
3,4-Dihydroxyphenylacetaldehyde => 3,4-Dihydroxyphenylacetate. 3,4-Dihydroxyphenylacetaldehyde + NAD+ + H2O <=> 3,4-Dihydroxyphenylacetate + NADH + H+ (R03300, EC 1.2.1.39). Catalysed by phenylacetaldehyde dehydrogenase: PSCI_3394.
Tyramine => 4-Hydroxyphenylacetaldehyde. Tyramine + H2O + Oxygen <=> 4-Hydroxyphenylacetaldehyde + Ammonia + Hydrogen peroxide (R02382, EC 1.4.3.4, 1.4.3.-). Catalysed by monoamine oxidase: PSCI_1320, PSCI_3336; tyramine oxidase subunit A: PSCI_4538; tyramine oxidase subunit B: PSCI_4540.
4-Hydroxyphenylacetaldehyde <=> 4-Hydroxyphenylacetate. 4-Hydroxyphenylacetaldehyde + NAD+ + H2O <=> 4-Hydroxyphenylacetate + NADH + H+ (R02695, EC 1.2.1.39). Catalysed by phenylacetaldehyde dehydrogenase: PSCI_3394.
3-Fumarylpyruvate => Pyruvate + Fumarate. 3-Fumarylpyruvate + H2O <=> Fumarate + Pyruvate (R01085, EC 3.7.1.20). Catalysed by fumarylpyruvate hydrolase: PSCI_0921.
4-Hydroxyphenylacetate => 3,4-Dihydroxyphenylacetate. 4-Hydroxyphenylacetate + Oxygen + NADH + H+ <=> 3,4-Dihydroxyphenylacetate + NAD+ + H2O (R02698, EC 1.14.14.9). Catalysed by 4-hydroxyphenylacetate 3-hydroxylase, reductase component: PSCI_3396; 4-hydroxyphenylacetate 3-monooxygenase: PSCI_3395.
2-Hydroxyhepta-2,4-dienedioate => 2,4-Dihydroxyhept-2-enedioate. 2-Hydroxyhepta-2,4-dienedioate + H2O <=> 2,4-Dihydroxyhept-2-enedioate (R06897, EC 4.2.1.-). Catalysed by 2-oxo-hept-3-ene-1,7-dioate hydratase: hpaH (PSCI_3406).
2,4-Dihydroxyhept-2-enedioate => Succinate semialdehyde. Succinate semialdehyde + Pyruvate <=> 2,4-Dihydroxyhept-2-enedioate (R01647, EC 4.1.2.52). Catalysed by 4-hydroxy-2-oxoheptanedioate aldolase: hpaI (PSCI_3405), PSCI_4564.
Succinate semialdehyde => Succinate. Succinate semialdehyde + NAD+ + H2O <=> Succinate + NADH + H+ (R00713, EC 1.2.1.16). Catalysed by succinate-semialdehyde dehydrogenase / glutarate-semialdehyde dehydrogenase: gabD (PSCI_1952), PSCI_3974.
Succinate semialdehyde => Succinate. Succinate semialdehyde + NADP+ + H2O <=> Succinate + NADPH + H+ (R00714, EC 1.2.1.16, 1.2.1.79). Catalysed by succinate-semialdehyde dehydrogenase / glutarate-semialdehyde dehydrogenase: gabD, PSCI_3974.
2-Oxohept-3-enedioate => 2,4-Dihydroxyhept-2-enedioate. 2-Oxohept-3-enedioate + H2O <=> 2,4-Dihydroxyhept-2-enedioate (R04132, EC 4.2.1.-). Catalysed by 2-oxo-hept-3-ene-1,7-dioate hydratase: hpaH.
Dopamine => 3,4-Dihydroxyphenylacetaldehyde. Dopamine + H2O + Oxygen <=> 3,4-Dihydroxyphenylacetaldehyde + Ammonia + Hydrogen peroxide (R04300, EC 1.4.3.4, 1.4.3.-). Catalysed by monoamine oxidase: PSCI_1320, PSCI_3336; tyramine oxidase subunit A: PSCI_4538; tyramine oxidase subunit B: PSCI_4540.
3-Methoxytyramine => 3-Methoxy-4-hydroxyphenylacetaldehyde. 3-Methoxytyramine + H2O + Oxygen <=> 3-Methoxy-4-hydroxyphenylacetaldehyde + Hydrogen peroxide + Ammonia (R04890, EC 1.4.3.4). Catalysed by monoamine oxidase: PSCI_1320, PSCI_3336.
L-Noradrenaline => 3,4-Dihydroxymandelaldehyde. L-Noradrenaline + H2O + Oxygen <=> 3,4-Dihydroxymandelaldehyde + Ammonia + Hydrogen peroxide (R02532, EC 1.4.3.4). Catalysed by monoamine oxidase: PSCI_1320, PSCI_3336.
L-Normetanephrine => 3-Methoxy-4-hydroxyphenylglycolaldehyde. L-Normetanephrine + H2O + Oxygen <=> 3-Methoxy-4-hydroxyphenylglycolaldehyde + Ammonia + Hydrogen peroxide (R04893, EC 1.4.3.4). Catalysed by monoamine oxidase: PSCI_1320, PSCI_3336.
L-Adrenaline => 3,4-Dihydroxymandelaldehyde. L-Adrenaline + H2O + Oxygen <=> 3,4-Dihydroxymandelaldehyde + Methylamine + Hydrogen peroxide (R02919, EC 1.4.3.4). Catalysed by monoamine oxidase: PSCI_1320, PSCI_3336.
L-Metanephrine => 3-Methoxy-4-hydroxyphenylglycolaldehyde. L-Metanephrine + H2O + Oxygen <=> 3-Methoxy-4-hydroxyphenylglycolaldehyde + Hydrogen peroxide + Methylamine (R04894, EC 1.4.3.4). Catalysed by monoamine oxidase: PSCI_1320, PSCI_3336.
3,4-Dihydroxyphenylethyleneglycol <=> 3,4-Dihydroxymandelaldehyde. 3,4-Dihydroxyphenylethyleneglycol + NAD+ <=> 3,4-Dihydroxymandelaldehyde + NADH + H+ (R04880, EC 1.1.1.1). Catalysed by alcohol dehydrogenase: adh (PSCI_4970); S-(hydroxymethyl)glutathione dehydrogenase / alcohol dehydrogenase: frmA (PSCI_3177); alcohol dehydrogenase: PSCI_2972.

## Compounds on the reference map, across all species
Pyruvate; Succinate; L-Tyrosine; Fumarate; Phenol; Acetoacetate; Succinate semialdehyde; 3,4-Dihydroxy-L-phenylalanine; Tyramine; Hydroquinone; Homogentisate; L-Noradrenaline; 2,5-Dihydroxybenzoate; 4-Hydroxyphenylacetate; L-Adrenaline; 4-Coumarate; Dopaquinone; 4-Maleylacetoacetate; 3,5-Diiodo-L-tyrosine; 4-Fumarylacetoacetate; 3,4-Dihydroxyphenylacetate; 3-(4-Hydroxyphenyl)pyruvate; Maleic acid; L-Dopachrome; Thyroxine; Rosmarinate; Maleylpyruvate; N-Methyltyramine; Triiodothyronine; 3-Fumarylpyruvate; 3-Iodo-L-tyrosine; 2-Oxohept-3-enedioate; 4-Chlorophenylacetate; Dopamine; 4-Hydroxyphenylacetaldehyde; (R)-3-(4-Hydroxyphenyl)lactate; 3,4-Dihydroxyphenylacetaldehyde; 3-(3,4-Dihydroxyphenyl)pyruvate; 5-Carboxy-2-oxohept-3-enedioate; 5,6-Dihydroxyindole-2-carboxylate; 5-Carboxymethyl-2-hydroxymuconate; 3-Amino-3-(4-hydroxyphenyl)propanoate; 2-Hydroxy-5-carboxymethylmuconate semialdehyde; 4-(L-Alanin-3-yl)-2-hydroxy-cis,cis-muconate 6-semialdehyde; 5-(L-Alanin-3-yl)-2-hydroxy-cis,cis-muconate 6-semialdehyde; 4-Hydroxyphenylacetyl-CoA; 2-Hydroxy-3-(4-hydroxyphenyl)propenoate; 3,4-Dihydroxyphenylethyleneglycol; 3,4-Dihydroxymandelaldehyde; 5,6-Dihydroxyindole; Indole-5,6-quinone; 3,4-Dihydroxymandelate; 3-Methoxy-4-hydroxyphenylacetaldehyde; Homovanillate; 3-Methoxy-4-hydroxyphenylglycolaldehyde; 3-Methoxy-4-hydroxymandelate; Gentisate aldehyde; 3-Methoxytyramine; L-Metanephrine; L-Normetanephrine; 3-Hydroxyphenylacetate; 3-Methoxy-4-hydroxyphenylethyleneglycol; 4-Hydroxyphenylacetylglutamic acid; p-Hydroxyphenylacetylglycine; 2-Hydroxyhepta-2,4-dienedioate; 2-Carboxy-2,3-dihydro-5,6-dihydroxyindole; 4-Hydroxyphenylethanol; Salidroside; Stizolobate; Stizolobinate; Hordenine; 2,4-Dihydroxyhept-2-enedioate; 3,4-Dihydroxyphenylpropanoate; Cysteinyldopa; Phaeomelanin; Eumelanin; 5,6-Indolequinone-2-carboxylic acid; (R)-3-(3,4-Dihydroxyphenyl)lactate; Atromentin

## Modules complete in this genome
Homoprotocatechuate degradation, homoprotocatechuate => 2-oxohept-3-enedioate (M00533)

## Related pathways
Citrate cycle (TCA cycle); Phenylalanine metabolism; Phenylalanine, tyrosine and tryptophan biosynthesis; Pyruvate metabolism; Dioxin degradation; Butanoate metabolism
